Menaquinone biosynthesis in Mariluticola halotolerans LMO-2

Genome GCF_021611515.1 (Alphaproteobacteria); 4 of 12 orthologous groups present.

- MenH, 2-succinyl-6-hydroxy-2,4-cyclohexadiene-1-carboxylate synthase (COG0596; EC 4.2.99.20): L1P08_RS00895 (WP_303618137.1, 280 aa), L1P08_RS05015 (WP_303618903.1, 250 aa), L1P08_RS05660 (WP_303619501.1, 267 aa), L1P08_RS06080 (WP_303619109.1, 313 aa), L1P08_RS06750 (WP_303619235.1, 315 aa), L1P08_RS09650 (WP_303616812.1, 283 aa), L1P08_RS13425 (WP_303617504.1, 259 aa), L1P08_RS14650 (WP_303617729.1, 268 aa), L1P08_RS15975 (WP_303619667.1, 278 aa)
  5-enolpyruvoyl-6-hydroxy-2-succinyl-cyclohex-3-ene-1-carboxylate = (1R,6R)-6-hydroxy-2-succinyl-cyclohexa-2,4-diene-1-carboxylate + pyruvate
- MenE/FadK, O-succinylbenzoic acid-CoA ligase (COG0318; EC 6.2.1.26): L1P08_RS01655 (WP_303618279.1, 513 aa), L1P08_RS01885 (WP_303618320.1, 568 aa), L1P08_RS13695 (WP_303617553.1, 639 aa), L1P08_RS15635 (WP_303617917.1, 619 aa)
  2-succinylbenzoate + ATP + CoA = 2-succinylbenzoyl-CoA + AMP + diphosphate
- FadM, 1,4-dihydroxy-2-naphthoyl-CoA hydrolase (COG0824; EC 3.1.2.28): L1P08_RS13150 (WP_303617455.1, 141 aa), L1P08_RS13780 (WP_303617568.1, 145 aa), L1P08_RS14010 (WP_303617610.1, 132 aa)
  1,4-dihydroxy-2-naphthoyl-CoA + H2O = 1,4-dihydroxy-2-naphthoate + CoA + H(+)
- MtnN, Futalosine hydrolase (COG0775; EC 3.2.2.26): L1P08_RS04215 (WP_303618753.1, 491 aa), L1P08_RS11540 (WP_303617160.1, 221 aa)
  futalosine + H2O = dehypoxanthine futalosine + hypoxanthine
Not found in this genome: MenF (COG1169), MenD (COG1165), MenC (COG1441), MenB (COG0447), MenA (COG1575), MqnA (COG1427), Add (COG1816), MqnD (COG2107)
